Pathway: Integrated stress response (ISR) signaling pathway - Zobellia laminariae
KEGG pathway zla04156
Organism: Zobellia laminariae (Prokaryotes > Bacteria > Bacteroidota > Zobellia)
Projected from a reference pathway through KEGG orthologs, so not all of it need apply to this organism.
Only part of this genome's gene assignments is listed here.
Class: Cellular Processes > Cell growth and death

Genes:
dnaK (Q5W13_17650): molecular chaperone DnaK [K04043]
groL (Q5W13_05685): chaperonin GroEL [K04077; EC 5.6.1.7]
